Organism: Sus scrofa. Proteins placed by automatic annotation (unreviewed entries).

Member: tRNA 4-demethylwyosine synthase (AdoMet-dependent) (EC 4.1.3.44). Genes: CALN1 (A0A287AAJ1)
  N(1)-methylguanosine(37) in tRNA(Phe) + pyruvate + S-adenosyl-L-methionine = 4-demethylwyosine(37) in tRNA(Phe) + 5'-deoxyadenosine + L-methionine + CO2 + H2O [RHEA:36347]
Member: tRNA(Phe) 7-[(3-amino-3-carboxypropyl)-4-demethylwyosine(37)-N(4)]-methyltransferase (EC 2.1.1.282). Genes: TYW3 (A0A4X1UIG6)
  4-demethyl-7-[(3S)-3-amino-3-carboxypropyl]wyosine(37) in tRNA(Phe) + S-adenosyl-L-methionine = 7-[(3S)-3-amino-3-carboxypropyl]wyosine(37) in tRNA(Phe) + S-adenosyl-L-homocysteine + H(+) [RHEA:36635]

Pathway: wybutosine-tRNA(Phe) biosynthesis (trna modification) in Sus scrofa.
